A KEGG organism pathway
Organism: Caldivirga maquilingensis (Prokaryotes > Archaea > Thermoproteota > Caldivirga)
The steps and any description are KEGG's general ones. This genome's genes are matched to them by orthology.

Reaction sequence 1 (genes listed for only part of it):
Step 1: D-Glucose 1-phosphate => dTDP-glucose. dTTP + D-Glucose 1-phosphate <=> Diphosphate + dTDP-glucose (R02328, EC 2.7.7.24). Catalysed by glucose-1-phosphate thymidylyltransferase: Cmaq_1475, Cmaq_0529.
Step 2: dTDP-glucose => dTDP-4-oxo-6-deoxy-D-glucose. Reaction R06513. No gene is listed for this step.
Step 3: dTDP-4-oxo-6-deoxy-D-glucose <=> dTDP-4-dehydro-beta-L-rhamnose (R06514, EC 5.1.3.13). Catalysed by dTDP-4-dehydrorhamnose 3,5-epimerase: Cmaq_1473.
Step 4: dTDP-4-dehydro-beta-L-rhamnose => dTDP-L-rhamnose. dTDP-L-rhamnose + NADP+ <=> dTDP-4-dehydro-beta-L-rhamnose + NADPH + H+ (R02777, EC 1.1.1.133). Catalysed by dTDP-4-dehydrorhamnose reductase: Cmaq_1426.

Further reactions:
- D-Glucose 1-phosphate <=> D-Glucose 6-phosphate (R08639, EC 5.4.2.2). Catalysed by phosphomannomutase / phosphoglucomutase: Cmaq_1688.
- D-Glucose 6-phosphate <=> 1D-myo-Inositol 3-phosphate (R07324, EC 5.5.1.4). Catalysed by myo-inositol-1-phosphate synthase: Cmaq_1653.
- 1D-myo-Inositol 3-phosphate => myo-Inositol. 1D-myo-Inositol 3-phosphate + H2O <=> myo-Inositol + Orthophosphate (R01187, EC 3.1.3.25). Catalysed by myo-inositol-1(or 4)-monophosphatase: Cmaq_0397.
- D-Glucose => D-Glucose 6-phosphate. ATP + D-Glucose <=> ADP + D-Glucose 6-phosphate (R00299, EC 2.7.1.2). Catalysed by glucokinase: Cmaq_0078, Cmaq_0314.

Compounds on the reference map, across all species:
D-Glucose; D-Glucose 6-phosphate; D-Glucose 1-phosphate; myo-Inositol; Streptomycin; dTDP-4-dehydro-beta-L-rhamnose; 2,4,6/3,5-Pentahydroxycyclohexanone; dTDP-glucose; Streptidine 6-phosphate; Streptomycin 6-phosphate; 1-Amino-1-deoxy-scyllo-inositol; Dihydrostreptomycin 6-phosphate; 1-Amino-1-deoxy-scyllo-inositol 4-phosphate; 1-Guanidino-1-deoxy-scyllo-inositol 4-phosphate; 1D-1-Guanidino-3-amino-1,3-dideoxy-scyllo-inositol; dTDP-L-rhamnose; dTDP-L-dihydrostreptose; 1D-myo-Inositol 3-phosphate; 1-Guanidino-1-deoxy-scyllo-inositol; 1D-1-Guanidino-1-deoxy-3-dehydro-scyllo-inositol; O-(1->4)-alpha-L-Dihydrostreptosyl-streptidine 6-phosphate; NDP-N-methyl-L-glucosamine; N1-Amidinostreptamine 6-phosphate; dTDP-4-oxo-6-deoxy-D-glucose

The pathway described above: Streptomycin biosynthesis - Caldivirga maquilingensis
KEGG pathway cma00521
Class: Metabolism > Biosynthesis of other secondary metabolites

Streptomycin is an aminocyclitol-aminoglycoside antibiotic produced by Streptomyces griseus. Streptomycin consists of aminocyclitol (streptidine), 6-deoxyhexose (streptose), and N-methyl-L-glucosamine moieties, which are formed by independent biosynthetic pathways. All of the moieties are derived from D-glucose. The streptidine moiety is synthesized via myo-inositol, which is then oxidized at C-1 and transaminated to give scyllo-inosamine. After phosphorylation, the compound is transamidinated by arginine. The same procedure is repeated at the C-3 position. The streptose moiety is made from D-glucose via a dTDP-glucose pathway. The exact biosynthetic route for the N-methyl-L-glucosamine moiety is unknown, though the biosynthetic gene cluster have been proposed.

Related pathways:
- Polyketide sugar unit biosynthesis
